Organism: Drosophila melanogaster

Inferred computationally, by protein orthology, from the curated human pathway; names of forms and residue numbers follow that pathway's proteins.

Steps in order:

1. FGFR3b binds to FGF
Inputs: 2 Homologues of FGFR3b [plasma membrane] + 2 bnl(4-208) [extracellular region] + HS [extracellular region]
Outputs: FGFR3b homodimer bound to FGF [plasma membrane]
Activated by: HS [extracellular region]
Where:
  Homologues of FGFR3b = any of FGFR3b (htl), FGFR3b (btl)
  HS = heparan sulfate
  FGFR3b homodimer bound to FGF = complex of FGFR3b homodimer, 2 bnl(4-208), HS
  FGFR3b homodimer = complex of 2 Homologues of FGFR3b
Evidence (PubMed): 15863029, 24216509, 16597617, 1556106
Next: step 2

2. Autocatalytic phosphorylation of FGFR3b
Inputs: 12 ATP [cytosol] + FGFR3b homodimer bound to FGF [plasma membrane]
Outputs: 12 ADP [cytosol] + Activated FGFR3b homodimer [plasma membrane]
Catalyst: FGFR3b homodimer bound to FGF [plasma membrane], protein tyrosine kinase activity (EC 2.7.10.2)
Where:
  Activated FGFR3b homodimer = complex of 2 bnl(4-208), 2 Homologues of p-6Y-FGFR3b, HS
  Homologues of p-6Y-FGFR3b = any of p-6Y-FGFR3b (htl), p-6Y-FGFR3b (btl)
  p-6Y-FGFR3b (htl): with O4'-phospho-L-tyrosine at 579, O4'-phospho-L-tyrosine at 649, O4'-phospho-L-tyrosine at 650, O4'-phospho-L-tyrosine at 726, O4'-phospho-L-tyrosine at 762, O4'-phospho-L-tyrosine at 772
  p-6Y-FGFR3b (btl): with O4'-phospho-L-tyrosine at 579, O4'-phospho-L-tyrosine at 649, O4'-phospho-L-tyrosine at 650, O4'-phospho-L-tyrosine at 726, O4'-phospho-L-tyrosine at 762, O4'-phospho-L-tyrosine at 772
Evidence (PubMed): 8622701, 1656221, 11294897, 1379698
Leads on, in another pathway, to: Activated FGFR3 binds FRS2; Activated FGFR3 binds SHC1; Activated FGFR3 binds PLCG1; Activated FGFR3 binds FRS3

Participating genes (3): bnl, btl, htl

Name of the pathway: FGFR3b ligand binding and activation
Reactome R-DME-190371; GO: fibroblast growth factor receptor signaling pathway (GO:0008543)

Parent pathway: FGFR3 ligand binding and activation

Evidence (PubMed): 16597617